Pathway: N-Glycan biosynthesis - Erythranthe guttata (spotted monkey flower)
KEGG pathway egt00510
Organism: Erythranthe guttata (spotted monkey flower) (Eukaryotes > Plants > Eudicots > Lopseed family)
The steps and any description are KEGG's general ones. This genome's genes are matched to them by orthology.
Class: Metabolism > Glycan biosynthesis and metabolism

N-glycan precursor biosynthesis (module M00055, complete in this genome):
1) Dolichyl phosphate => N-Acetyl-D-glucosaminyldiphosphodolichol. UDP-N-acetyl-alpha-D-glucosamine + Dolichyl phosphate <=> UMP + N-Acetyl-D-glucosaminyldiphosphodolichol (R05969, EC 2.7.8.15). Catalysed by UDP-N-acetylglucosamine--dolichyl-phosphate N-acetylglucosaminephosphotransferase: 105949438, 105976771.
2) N-Acetyl-D-glucosaminyldiphosphodolichol => N,N'-Chitobiosyldiphosphodolichol. UDP-N-acetyl-D-glucosamine + N-Acetyl-D-glucosaminyldiphosphodolichol <=> UDP + N,N'-Chitobiosyldiphosphodolichol (R05970, EC 2.4.1.141). Catalysed by beta-1,4-N-acetylglucosaminyltransferase: 105958627; beta-1,4-N-acetylglucosaminyltransferase: 105968925.
3) N,N'-Chitobiosyldiphosphodolichol => (GlcNAc)2 (Man)1 (PP-Dol)1. GDP-D-mannose + N,N'-Chitobiosyldiphosphodolichol <=> GDP + G00003 (R05972, EC 2.4.1.142). Catalysed by beta-1,4-mannosyltransferase: 105957105.
4) (GlcNAc)2 (Man)1 (PP-Dol)1 => (GlcNAc)2 (Man)2 (PP-Dol)1. GDP-D-mannose + G00003 <=> GDP + G00004 (R05973, EC 2.4.1.132). Catalysed by alpha-1,3/alpha-1,6-mannosyltransferase: 105970446.
5) (GlcNAc)2 (Man)2 (PP-Dol)1 => (GlcNAc)2 (Man)3 (PP-Dol)1. GDP-D-mannose + G00004 <=> GDP + G00005 (R06238, EC 2.4.1.257). Catalysed by alpha-1,3/alpha-1,6-mannosyltransferase: 105970446.
6) (GlcNAc)2 (Man)3 (PP-Dol)1 => (GlcNAc)2 (Man)4 (PP-Dol)1. G00005 + GDP-D-mannose <=> G10526 + GDP (R06127, EC 2.4.1.131). Catalysed by alpha-1,2-mannosyltransferase: LEW3 (105977971).
7) (GlcNAc)2 (Man)4 (PP-Dol)1 => (GlcNAc)2 (Man)5 (PP-Dol)1. G10526 + GDP-D-mannose <=> G00006 + GDP (R06128, EC 2.4.1.131). Catalysed by alpha-1,2-mannosyltransferase: LEW3.
8) (GlcNAc)2 (Man)5 (PP-Dol)1 => (GlcNAc)2 (Man)6 (PP-Dol)1. Dolichyl phosphate D-mannose + G00006 <=> Dolichyl phosphate + G10595 (R06258, EC 2.4.1.258). Catalysed by alpha-1,3-mannosyltransferase: ALG3 (105954033).
9) (GlcNAc)2 (Man)6 (PP-Dol)1 => (GlcNAc)2 (Man)7 (PP-Dol)1. Dolichyl phosphate D-mannose + G10595 <=> Dolichyl phosphate + G10596 (R06259, EC 2.4.1.259). Catalysed by alpha-1,2-mannosyltransferase: EBS3 (105970434).
10) (GlcNAc)2 (Man)7 (PP-Dol)1 => (GlcNAc)2 (Man)8 (PP-Dol)1. Dolichyl phosphate D-mannose + G10596 <=> Dolichyl phosphate + G10597 (R06260, EC 2.4.1.260). Catalysed by alpha-1,6-mannosyltransferase: ALG12 (105954823).
11) (GlcNAc)2 (Man)8 (PP-Dol)1 => (GlcNAc)2 (Man)9 (PP-Dol)1. Dolichyl phosphate D-mannose + G10597 <=> Dolichyl phosphate + G00007 (R06261, EC 2.4.1.261). Catalysed by alpha-1,2-mannosyltransferase: EBS3.
12) From the substrate of step 1: Dolichyl phosphate => Dolichyl beta-D-glucosyl phosphate. UDP-glucose + Dolichyl phosphate <=> UDP + Dolichyl beta-D-glucosyl phosphate (R01005, EC 2.4.1.117). Catalysed by dolichyl-phosphate beta-glucosyltransferase: 105962732.
13) Dolichyl beta-D-glucosyl phosphate + (GlcNAc)2 (Man)9 (PP-Dol)1 => (Glc)1 (GlcNAc)2 (Man)9 (PP-Dol)1. Dolichyl D-glucosyl phosphate + G00007 <=> Dolichyl phosphate + G10598 (R06262, EC 2.4.1.267). Catalysed by alpha-1,3-glucosyltransferase: 105974281.
14) (Glc)1 (GlcNAc)2 (Man)9 (PP-Dol)1 => (Glc)2 (GlcNAc)2 (Man)9 (PP-Dol)1. Dolichyl D-glucosyl phosphate + G10598 <=> Dolichyl phosphate + G10599 (R06263, EC 2.4.1.265). Catalysed by alpha-1,3-glucosyltransferase: 105952450.
15) (Glc)2 (GlcNAc)2 (Man)9 (PP-Dol)1 => (Glc)3 (GlcNAc)2 (Man)9 (PP-Dol)1. Dolichyl D-glucosyl phosphate + G10599 <=> Dolichyl phosphate + G00008 (R06264, EC 2.4.1.256). Catalysed by alpha-1,2-glucosyltransferase: ALG10 (105952955).

N-glycan precursor trimming (module M00073, complete in this genome):
1) (Glc)3 (GlcNAc)2 (Man)9 (Asn)1 => (Glc)2 (GlcNAc)2 (Man)9 (Asn)1. H2O + G00009 <=> beta-D-Glucose + G00171 (R05979, EC 3.2.1.106). Catalysed by mannosyl-oligosaccharide glucosidase: GCS1 (105970889).
2) (Glc)2 (GlcNAc)2 (Man)9 (Asn)1 => (Glc)1 (GlcNAc)2 (Man)9 (Asn)1. H2O + G00171 <=> D-Glucose + G00010 (R05980, EC 3.2.1.207). Catalysed by mannosyl-oligosaccharide alpha-1,3-glucosidase: 105959865, RSW3 (105976869), 105964866.
3) (Glc)1 (GlcNAc)2 (Man)9 (Asn)1 => (GlcNAc)2 (Man)9 (Asn)1. H2O + G00010 <=> D-Glucose + G00011 (R05981, EC 3.2.1.207). Catalysed by mannosyl-oligosaccharide alpha-1,3-glucosidase: 105959865, RSW3, 105964866.
4) (GlcNAc)2 (Man)9 (Asn)1 => (GlcNAc)2 (Man)8 (Asn)1. H2O + G00011 <=> D-Mannose + G10694 (R06722, EC 3.2.1.209). Catalysed by endoplasmic reticulum Man9GlcNAc2 1,2-alpha-mannosidase: MNS3 (105962464).
5) (GlcNAc)2 (Man)8 (Asn)1 => (GlcNAc)2 (Man)5 (Asn)1. G10694 + 3 H2O <=> G00012 + 3 D-Mannose (R12479, EC 3.2.1.113). Catalysed by mannosyl-oligosaccharide alpha-1,2-mannosidase: MNS1 (105975687).

Further reactions:
  (GlcNAc)3 (Man)5 (Asn)1 => (GlcNAc)3 (Man)3 (Asn)1. G00013 + 2 H2O <=> G00014 + 2 alpha-D-Mannose (R05984, EC 3.2.1.114). Catalysed by alpha-mannosidase II: GMII (105968893).
  (GlcNAc)3 (Man)3 (Asn)1 => (GlcNAc)4 (Man)3 (Asn)1. UDP-N-acetyl-D-glucosamine + G00014 <=> UDP + G00015 (R05985, EC 2.4.1.143). Catalysed by alpha-1,6-mannosyl-glycoprotein beta-1,2-N-acetylglucosaminyltransferase: 105949436, 105976627.
  (GlcNAc)4 (Man)3 (Asn)1 => (GlcNAc)5 (Man)3 (Asn)1. UDP-N-acetyl-D-glucosamine + G00015 <=> UDP + G00019 (R05986, EC 2.4.1.144). Catalysed by beta-1,4-mannosyl-glycoprotein beta-1,4-N-acetylglucosaminyltransferase: 105965530, 105969747, 105960685, 105961016, 105974775.
  (Glc)3 (GlcNAc)2 (Man)9 (PP-Dol)1 + Protein asparagine => Dolichyl diphosphate + (Glc)3 (GlcNAc)2 (Man)9 (Asn)1. Protein asparagine + G00008 <=> Dolichyl diphosphate + G00009 (R05976, EC 2.4.99.18). Catalysed by dolichyl-diphosphooligosaccharide---protein glycosyltransferase: STT3A (105965484), STT3B (105950444); dolichyl-diphosphooligosaccharide---protein glycosyltransferase subunit 1 (ribophorin I): 105953647, 105955702; dolichyl-diphosphooligosaccharide---protein glycosyltransferase subunit 2 (ribophorin II): HAP6 (105952153); dolichyl-diphosphooligosaccharide---protein glycosyltransferase subunit DAD1/OST2: 105950942, 105964502; dolichyl-diphosphooligosaccharide---protein glycosyltransferase subunit DDOST/WBP1: DGL1 (105974455); dolichyl-diphosphooligosaccharide---protein glycosyltransferase subunit MAGT1/TUSC3: 105962247; oligosaccharyltransferase complex subunit OSTC: 105949911; transmembrane protein 258: 105968163.
  Dolichol => Dolichyl phosphate. CTP + Dolichol <=> CDP + Dolichyl phosphate (R01018, EC 2.7.1.108). Catalysed by dolichol kinase: 105958720.
  GDP-mannose + Dolichyl phosphate => Dolichyl phosphate D-mannose. GDP-mannose + Dolichyl phosphate <=> GDP + Dolichyl phosphate D-mannose (R01009, EC 2.4.1.83). Catalysed by dolichol-phosphate mannosyltransferase: DPMS1 (105965920); dolichol phosphate-mannose biosynthesis regulatory protein: DPMS2 (105948895); dolichol-phosphate mannosyltransferase subunit 3: DPMS3 (105973115).
  (GlcNAc)2 (Man)5 (Asn)1 => (GlcNAc)3 (Man)5 (Asn)1. UDP-N-acetyl-D-glucosamine + G00012 <=> UDP + G00013 (R05983, EC 2.4.1.101). Catalysed by alpha-1,3-mannosyl-glycoprotein beta-1,2-N-acetylglucosaminyltransferase: CGL1 (105957836).
  Dolichyl diphosphate => Dolichyl phosphate. Dolichyl diphosphate + H2O <=> Dolichyl phosphate + Orthophosphate (R01004, EC 3.6.1.43). Catalysed by dolichyldiphosphatase: LPPGAMMA (105956672).
  Polyprenol => Dolichol. Dolichol + NADP+ <=> Polyprenol + NADPH + H+ (R12299, EC 1.3.1.94). Catalysed by 3-oxo-5-alpha-steroid 4-dehydrogenase 3 / polyprenol reductase: 105965119.
  ditrans,polycis-Polyprenal => Dolichal. Dolichal + NADP+ <=> ditrans,polycis-Polyprenal + NADPH + H+ (R13444, EC 1.3.1.94). Catalysed by 3-oxo-5-alpha-steroid 4-dehydrogenase 3 / polyprenol reductase: 105965119.

Interactions and regulation (reference wiring, genes placed by orthology):
  Key: -> activation, -| inhibition, => induced expression, =| repressed expression, --- binding, -+- dissociation, ..> indirect effect, -/- lost interaction, ... state change.
  MNS3 is linked to MNS1 (relation type not given)
  MNS1 is linked to CGL1 (relation type not given)

Modules complete in this genome:
  N-glycan precursor biosynthesis (M00055)
  N-glycosylation by oligosaccharyltransferase (M00072)
  N-glycan precursor trimming (M00073)
